Purine and Pyrimidine Biosynthesis in Caloramator australicus RC3
Subsystem of EMBL GEMs Caloramator australicus RC3, a genome-scale metabolic model of Caloramator australicus RC3. It holds 22 reactions and 23 genes.
The model file names no subsystems; reactions are grouped by the subsystem or pathway that their identifiers have in BiGG, VMH, KEGG or MetaCyc, so a group may be only a fragment of its pathway.

1. Adenylosuccinate synthase, EC 6.3.4.4
   L-Aspartate + GTP + IMP => N6-(1,2-Dicarboxyethyl)-AMP + GDP + 2 H+ + Phosphate  (cytosol)
   Genes: WP_008907502.1

2. Adenylsuccinate lyase, EC 4.3.2.2
   N6-(1,2-Dicarboxyethyl)-AMP <=> AMP + Fumarate  (cytosol)
   Genes: WP_008909078.1

3. Adenylosuccinate lyase, EC 4.3.2.2
   (S)-2-[5-Amino-1-(5-phospho-D-ribosyl)imidazole-4-carboxamido]succinate <=> 5-Amino-1-(5-Phospho-D-ribosyl)imidazole-4-carboxamide + Fumarate  (cytosol)
   Genes: WP_008909078.1

4. Phosphoribosylaminoimidazolecarboxamide formyltransferase, EC 2.1.2.3
   10-Formyltetrahydrofolate + 5-Amino-1-(5-Phospho-D-ribosyl)imidazole-4-carboxamide <=> 5-Formamido-1-(5-phospho-D-ribosyl)imidazole-4-carboxamide + 5,6,7,8-Tetrahydrofolate  (cytosol)
   Genes: WP_008908734.1

5. IMP cyclohydrolase, EC 3.5.4.10
   H2O + IMP <=> 5-Formamido-1-(5-phospho-D-ribosyl)imidazole-4-carboxamide  (cytosol)
   Genes: WP_008908734.1

6. Phosphoribosylglycinamide formyltransferase, EC 2.1.2.2
   10-Formyltetrahydrofolate + N1-(5-Phospho-D-ribosyl)glycinamide <=> N2-Formyl-N1-(5-phospho-D-ribosyl)glycinamide + H+ + 5,6,7,8-Tetrahydrofolate  (cytosol)
   Genes: WP_008908733.1

7. Phosphoribosylformylglycinamidine synthase, EC 6.3.5.3
   ATP + N2-Formyl-N1-(5-phospho-D-ribosyl)glycinamide + L-Glutamine + H2O => ADP + 2-(Formamido)-N1-(5-phospho-D-ribosyl)acetamidine + L-Glutamate + H+ + Phosphate  (cytosol)
   Genes: WP_008908730.1

8. Phosphoribosylaminoimidazole synthase, EC 6.3.3.1
   ATP + 2-(Formamido)-N1-(5-phospho-D-ribosyl)acetamidine => ADP + 5-amino-1-(5-phospho-D-ribosyl)imidazole + 2 H+ + Phosphate  (cytosol)
   Genes: WP_008908732.1

9. Phosphoribosylaminoimidazole carboxylase, EC 6.3.4.18
   5-amino-1-(5-phospho-D-ribosyl)imidazole + ATP + Bicarbonate => 5-phosphoribosyl-5-carboxyaminoimidazole + ADP + H+ + Phosphate  (cytosol)
   Genes: WP_008908442.1

10. Phosphoribosylaminoimidazole carboxylase (mutase rxn), EC 5.4.99.18
   5-amino-1-(5-phospho-D-ribosyl)imidazole-4-carboxylate <=> 5-phosphoribosyl-5-carboxyaminoimidazole  (cytosol)
   Genes: WP_008908442.1

11. Aspartate carbamoyltransferase, EC 2.1.3.2
   L-Aspartate + Carbamoyl phosphate => N-Carbamoyl-L-aspartate + H+ + Phosphate  (cytosol)
   Genes: WP_008908744.1 and WP_008908745.1

12. Dihydroorotase, EC 3.5.2.3
   (S)-Dihydroorotate + H2O <=> N-Carbamoyl-L-aspartate + H+  (cytosol)
   Genes: WP_008908746.1

13. CTP synthase (glutamine), EC 6.3.4.2
   ATP + L-Glutamine + H2O + UTP => ADP + CTP + L-Glutamate + 2 H+ + Phosphate  (cytosol)
   Genes: WP_008908239.1

14. Dihydroorotic acid (menaquinone-8)
   (S)-Dihydroorotate + Menaquinone 8 => Menaquinol 8 + Orotate  (cytosol)
   Genes: WP_008908748.1 and WP_008908749.1

15. Orotate phosphoribosyltransferase, EC 2.4.2.10
   Orotidine 5'-phosphate + Diphosphate <=> Orotate + 5-Phospho-alpha-D-ribose 1-diphosphate  (cytosol)
   Genes: WP_008908750.1

16. Glutamine phosphoribosyldiphosphate amidotransferase, EC 2.4.2.14
   L-Glutamine + H2O + 5-Phospho-alpha-D-ribose 1-diphosphate => L-Glutamate + Diphosphate + 5-Phospho-beta-D-ribosylamine  (cytosol)
   Genes: WP_008908731.1

17. Phosphoribosylglycinamide synthase, EC 6.3.4.13
   ATP + Glycine + 5-Phospho-beta-D-ribosylamine <=> ADP + N1-(5-Phospho-D-ribosyl)glycinamide + H+ + Phosphate  (cytosol)
   Genes: WP_008908735.1

18. IMP dehydrogenase, EC 1.1.1.205
   H2O + IMP + NAD+ => H+ + NADH + Xanthosine 5'-phosphate  (cytosol)
   Genes: WP_008908069.1 or WP_008908446.1

19. GMP synthase, EC 6.3.5.2
   ATP + L-Glutamine + H2O + Xanthosine 5'-phosphate => AMP + L-Glutamate + GMP + 2 H+ + Diphosphate  (cytosol)
   Genes: WP_008908447.1

20. Guanylate kinase  GMPdATP, EC 2.7.4.8
   DATP + GMP <=> DADP + GDP  (cytosol)
   Genes: WP_008909434.1

21. Orotidine-5'-phosphate decarboxylase, EC 4.1.1.23
   H+ + Orotidine 5'-phosphate => CO2 + UMP  (cytosol)
   Genes: WP_008908747.1

22. Phosphoribosylaminoimidazolesuccinocarboxamide synthase, EC 6.3.2.6
   5-amino-1-(5-phospho-D-ribosyl)imidazole-4-carboxylate + L-Aspartate + ATP => (S)-2-[5-Amino-1-(5-phospho-D-ribosyl)imidazole-4-carboxamido]succinate + ADP + H+ + Phosphate  (cytosol)
   Genes: WP_008908618.1 or WP_008908725.1